MapMan bin: Cytoskeleton organisation > microtubular network > microtubule dynamics > microtubule (MT) plus-end-tracking > MT plus-end-tracking protein (SPR1)
Species: Tarenaya hassleriana
Database: MapMan bin assignment (PLAZA 5.0)
Identifier: 20.1.5.1.3
Parent bin: Cytoskeleton organisation > microtubular network > microtubule dynamics > microtubule (MT) plus-end-tracking

Genes assigned to this bin (9):
THA.LOC104801733, THA.LOC104801825, THA.LOC104802978, THA.LOC104806421, THA.LOC104808527, THA.LOC104814684, THA.LOC104820990, THA.LOC104822004, THA.LOC104824055
